DUMP biosynthesis in Seonamhaeicola algicola

Class: Pyrimidine metabolism. Proteins placed by automatic annotation (unreviewed entries).

Sub-pathway: dUMP from dCTP (dUTP route)
Step 2 of 2: dUTP diphosphatase (EC 3.6.1.23). Genes: dut (FUA26_04350, A0A5C7B5A2)
  dUTP + H2O = dUMP + diphosphate + H(+) [RHEA:10248]
